Organism: Aegilops tauschii
Source: MapMan bin assignment (PLAZA 5.0)

Genes assigned to this bin (2):
- AET4Gv20738300
- AET5Gv20901600

MapMan bin: Chromatin organisation > post-translational histone modification > histone acetylation > NuA4 histone acetyltransferase complex > Piccolo module > methylation reader component ING1
Identifier: 12.3.1.1.1.4
Parent bin: Chromatin organisation > post-translational histone modification > histone acetylation > NuA4 histone acetyltransferase complex > Piccolo module
